MapMan bin: protein > co-chaperones;DNA
Species: Chlamydomonas reinhardtii
Database: MapMan bin assignment (MapMan 3, JGI v5.5)
Parent bin: protein
Child terms with annotated genes: protein > co-chaperones;DNA > unspecified (1)

protein > co-chaperones;DNA > unspecified (1):
CHLRE_16g695600v5
